D-alanine biosynthesis in Indolivaga capnocytophagoides

Class: Amino-acid biosynthesis. Proteins placed by automatic annotation (unreviewed entries).

Sub-pathway: D-alanine from L-alanine
Step 1 of 1: alanine racemase (EC 5.1.1.1). Genes: E2605_16730 (A0A4Y8L1V9)
  L-alanine = D-alanine [RHEA:20249]
